PpGpp biosynthesis in Oceanobacillus chungangensis

Class: Purine metabolism. Proteins placed by automatic annotation (unreviewed entries).

Sub-pathway: ppGpp from GTP
Step 1 of 2: GTP diphosphokinase (EC 2.7.6.5). Genes: CWR45_02110 (A0A3D8Q0W2)
  GTP + ATP = guanosine 3'-diphosphate 5'-triphosphate + AMP [RHEA:22088]

Not placed at a step:
Other members. Genes: CWR45_15915 (A0A3D8PL50), CWR45_14415 (A0A3D8PL62)
